A KEGG organism pathway
Organism: Veillonella atypica (Prokaryotes > Bacteria > other Bacillota > Veillonella)
Genes are placed on KEGG's reference pathway by orthology. The organism may not use every step.

[Genes]
B7L28_00330: 5-formyltetrahydrofolate cyclo-ligase [K01934; EC 6.3.3.2]
B7L28_07015: dihydrofolate reductase [K00287; EC 1.5.1.3]
B7L28_05395: serine hydroxymethyltransferase [K00600; EC 2.1.2.1]
B7L28_07020: thymidylate synthase [K00560; EC 2.1.1.45]
B7L28_01895: homocysteine S-methyltransferase [K00547; EC 2.1.1.10]
B7L28_09390: methionine synthase [K00548; EC 2.1.1.13]

Name of this pathway: Folate transport and metabolism - Veillonella atypica
KEGG pathway vat04981
Class: Organismal Systems > Digestive system
